Phosphatidylglycerol biosynthesis in Araneus ventricosus

Class: Phospholipid metabolism. Proteins placed by automatic annotation (unreviewed entries).

Sub-pathway: phosphatidylglycerol from CDP-diacylglycerol
Step 1 of 2: CDP-diacylglycerol--glycerol-3-phosphate 1-phosphatidyltransferase (EC 2.7.8.5). Genes: PGS1 (AVEN_228935_1, A0A4Y2HAE2)
  a CDP-1,2-diacyl-sn-glycerol + sn-glycerol 3-phosphate = a 1,2-diacyl-sn-glycero-3-phospho-(1'-sn-glycero-3'-phosphate) + CMP + H(+) [RHEA:12593]
